Organism: Bifidobacterium myosotis. Proteins placed by automatic annotation (unreviewed entries).

Sub-pathway: 7,8-dihydroneopterin triphosphate from GTP
Step 1 of 1: GTP cyclohydrolase I (EC 3.5.4.16). Genes: folE (BMYO_0622, A0A261FP97)
  GTP + H2O = 7,8-dihydroneopterin 3'-triphosphate + formate + H(+) [RHEA:17473]

Pathway: 7,8-dihydroneopterin triphosphate biosynthesis (cofactor biosynthesis) in Bifidobacterium myosotis.
